Organism: Listeria monocytogenes 10403S
Source: 10403s_RastCyc 1.0.2.1
This pathway was predicted computationally in this organism.

Reactions in order:
1. L-valine + 2-oxoglutarate <=> L-glutamate + 3-methyl-2-oxobutanoate (EC 2.6.1.42)
   enzyme: Branched-chain amino acid aminotransferase (EC 2.6.1.42), encoded by LMRG_02078
2. H+ + 3-methyl-2-oxobutanoate => isobutanal + CO2 (EC 4.1.1.72)
   enzyme: α-ketoisovalerate decarboxylase, encoded by LMRG_01132; evidence: computational, PMID 15189570
3. isobutanol + NAD+ => H+ + isobutanal + NADH (EC 1.1.1.1)
   enzyme: FIG033980: Alcohol dehydrogenase (EC 1.1.1.1), encoded by LMRG_00461, LMRG_00617

Genes (4): LMRG_02078, LMRG_01132, LMRG_00461, LMRG_00617

This is the pathway valine degradation II

Identifier: PWY-5057
Synonyms: Ehrlich pathway
Pathway class: L-valine Degradation
Evidence: computational
